Redox homeostasis > controlled reactive oxygen generation > NADPH-oxidase (Rboh)
Helianthus annuus, MapMan bin assignment (PLAZA 5.0)

Identifier: 10.1.1
Parent bin: Redox homeostasis > controlled reactive oxygen generation

Genes assigned to this bin (14):
- HanXRQChr08g0228941
- HanXRQChr05g0155821
- HanXRQChr08g0229011
- HanXRQChr10g0315961
- HanXRQChr06g0176071
- HanXRQChr08g0228981
- HanXRQChr08g0228951
- HanXRQChr02g0034441
- HanXRQChr04g0125801
- HanXRQChr05g0155831
- HanXRQChr06g0178241
- HanXRQChr06g0166241
- HanXRQChr17g0533891
- HanXRQChr05g0133941
